Organism: Rhodohalobacter barkolensis. Proteins placed by automatic annotation (unreviewed entries).

Member: hydroxymethylglutaryl-CoA reductase (EC 1.1.1.88). Genes: CWD77_03015 (A0A2N0VJY1)
  (R)-mevalonate + 2 NAD(+) + CoA = (3S)-3-hydroxy-3-methylglutaryl-CoA + 2 NADH + 2 H(+) [RHEA:14833]
Other members. Genes: CWD77_03020 (A0A2N0VJS8)

Pathway: isopentenyl diphosphate biosynthesis via mevalonate pathway (isoprenoid biosynthesis) in Rhodohalobacter barkolensis.
